Acetyl-CoA biosynthesis in Symmachiella macrocystis

Class: Metabolic intermediate biosynthesis. Proteins placed by automatic annotation (unreviewed entries).

Sub-pathway: acetyl-CoA from acetate
Step 1 of 2: acetate kinase (EC 2.7.2.1). Genes: ackA_2 (CA54_58700, A0A5C6B197), ackA_1 (CA54_45460, A0A5C6BDF3)
  acetate + ATP = acetyl phosphate + ADP [RHEA:11352]
